# Predicted complex FZD1-FZD5-FZD8-SCN4A and others
Organism: Homo sapiens
Complex Portal accession: CPX-16928

Components:
SCN4A (Sodium channel protein type 4 subunit alpha, UniProt P35499)
SCN7A (Sodium channel protein type 7 subunit alpha, UniProt Q01118)
FZD5 (Frizzled-5, UniProt Q13467)
FZD8 (Frizzled-8, UniProt Q9H461)
FZD1 (Frizzled-1, UniProt Q9UP38)
SCN8A (Sodium channel protein type 8 subunit alpha, UniProt Q9UQD0)

hu.MAP: huMAP3_07185.1
Evidence: machine learning method evidence used in automatic assertion (ECO:0008004)